Biosynthesis of unsaturated fatty acids - Bombus impatiens (common eastern bumble bee)
KEGG pathway bim01040
Organism: Bombus impatiens (common eastern bumble bee) (Eukaryotes > Animals > Insects > Hymenoptera)
The steps and any description are KEGG's general ones. This genome's genes are matched to them by orthology.
Class: Metabolism > Lipid metabolism

## beta-Oxidation, peroxisome, VLCFA (module M00861, complete in this genome)
1. (6Z,9Z,12Z,15Z,18Z,21Z)-Tetracosahexaenoyl-CoA => (2E,6Z,9Z,12Z,15Z,18Z,21Z)-Tetracosaheptaenoyl-CoA. (6Z,9Z,12Z,15Z,18Z,21Z)-Tetracosahexaenoyl-CoA + Oxygen <=> (2E,6Z,9Z,12Z,15Z,18Z,21Z)-Tetracosaheptaenoyl-CoA + Hydrogen peroxide (R07934, EC 1.3.3.6). Catalysed by acyl-CoA oxidase: 100741041, 100742496, 100747467.
2. (2E,6Z,9Z,12Z,15Z,18Z,21Z)-Tetracosaheptaenoyl-CoA => (3R,6Z,9Z,12Z,15Z,18Z,21Z)-3-Hydroxytetracosahexaenoyl-CoA. (3R,6Z,9Z,12Z,15Z,18Z,21Z)-3-Hydroxytetracosahexaenoyl-CoA <=> (2E,6Z,9Z,12Z,15Z,18Z,21Z)-Tetracosaheptaenoyl-CoA + H2O (R07935, EC 4.2.1.119). Catalysed by (3R)-3-hydroxyacyl-CoA dehydrogenase / 3a,7a,12a-trihydroxy-5b-cholest-24-enoyl-CoA hydratase / enoyl-CoA hydratase 2: Mfe2 (100745646).
3. (3R,6Z,9Z,12Z,15Z,18Z,21Z)-3-Hydroxytetracosahexaenoyl-CoA => (6Z,9Z,12Z,15Z,18Z,21Z)-3-Oxotetracosahexaenoyl-CoA. (3R,6Z,9Z,12Z,15Z,18Z,21Z)-3-Hydroxytetracosahexaenoyl-CoA + NAD+ <=> (6Z,9Z,12Z,15Z,18Z,21Z)-3-Oxotetracosahexaenoyl-CoA + NADH + H+ (R07936, EC 1.1.1.-). Catalysed by (3R)-3-hydroxyacyl-CoA dehydrogenase / 3a,7a,12a-trihydroxy-5b-cholest-24-enoyl-CoA hydratase / enoyl-CoA hydratase 2: Mfe2.
4. (6Z,9Z,12Z,15Z,18Z,21Z)-3-Oxotetracosahexaenoyl-CoA => (4Z,7Z,10Z,13Z,16Z,19Z)-Docosahexaenoyl-CoA. (4Z,7Z,10Z,13Z,16Z,19Z)-Docosahexaenoyl-CoA + Acetyl-CoA <=> CoA + (6Z,9Z,12Z,15Z,18Z,21Z)-3-Oxotetracosahexaenoyl-CoA (R07937, EC 2.3.1.176). Catalysed by sterol carrier protein 2: ScpX (100748275).
5. New starting compound: (6Z,9Z,12Z,15Z,18Z)-Tetracosapentaenoyl-CoA => (2E,6Z,9Z,12Z,15Z,18Z)-Tetracosahexaenoyl-CoA. (6Z,9Z,12Z,15Z,18Z)-Tetracosapentaenoyl-CoA + Oxygen <=> (2E,6Z,9Z,12Z,15Z,18Z)-Tetracosahexaenoyl-CoA + Hydrogen peroxide (R07950, EC 1.3.3.6). Catalysed by acyl-CoA oxidase: 100741041, 100742496, 100747467.
6. (2E,6Z,9Z,12Z,15Z,18Z)-Tetracosahexaenoyl-CoA => (3R,6Z,9Z,12Z,15Z,18Z)-3-Hydroxytetracosapentaenoyl-CoA. (3R,6Z,9Z,12Z,15Z,18Z)-3-Hydroxytetracosapentaenoyl-CoA <=> (2E,6Z,9Z,12Z,15Z,18Z)-Tetracosahexaenoyl-CoA + H2O (R07951, EC 4.2.1.119). Catalysed by (3R)-3-hydroxyacyl-CoA dehydrogenase / 3a,7a,12a-trihydroxy-5b-cholest-24-enoyl-CoA hydratase / enoyl-CoA hydratase 2: Mfe2.
7. (3R,6Z,9Z,12Z,15Z,18Z)-3-Hydroxytetracosapentaenoyl-CoA => (6Z,9Z,12Z,15Z,18Z)-3-Oxotetracosapentaenoyl-CoA. (3R,6Z,9Z,12Z,15Z,18Z)-3-Hydroxytetracosapentaenoyl-CoA + NAD+ <=> (6Z,9Z,12Z,15Z,18Z)-3-Oxotetracosapentaenoyl-CoA + NADH + H+ (R07952, EC 1.1.1.-). Catalysed by (3R)-3-hydroxyacyl-CoA dehydrogenase / 3a,7a,12a-trihydroxy-5b-cholest-24-enoyl-CoA hydratase / enoyl-CoA hydratase 2: Mfe2.
8. (6Z,9Z,12Z,15Z,18Z)-3-Oxotetracosapentaenoyl-CoA => (4Z,7Z,10Z,13Z,16Z)-Docosapentaenoyl-CoA. (4Z,7Z,10Z,13Z,16Z)-Docosapentaenoyl-CoA + Acetyl-CoA <=> CoA + (6Z,9Z,12Z,15Z,18Z)-3-Oxotetracosapentaenoyl-CoA (R07953, EC 2.3.1.176). Catalysed by sterol carrier protein 2: ScpX.

## Further reactions
- Palmitoyl-CoA => 3-Oxostearoyl-CoA + CO2 + CoA. Malonyl-CoA + Palmitoyl-CoA <=> 3-Oxostearoyl-CoA + CoA + CO2 (R07758, EC 2.3.1.199). Catalysed by elongation of very long chain fatty acids protein 6: 100741857, 100743038, 100745475, Baldspot (100746103), 100748215, 100748265, 100748381, 100749115, 100749122.
- 3-Oxostearoyl-CoA + NADPH + H+ => NADP+ + 3-Hydroxyoctadecanoyl-CoA. 3-Oxostearoyl-CoA + NADPH + H+ <=> 3-Hydroxyoctadecanoyl-CoA + NADP+ (R07759, EC 1.1.1.330). Catalysed by 17beta-estradiol 17-dehydrogenase / very-long-chain 3-oxoacyl-CoA reductase: 100744619, 100748614.
- 3-Hydroxyoctadecanoyl-CoA => (2E)-Octadecenoyl-CoA. 3-Hydroxyoctadecanoyl-CoA <=> (2E)-Octadecenoyl-CoA + H2O (R07760, EC 4.2.1.134). Catalysed by very-long-chain (3R)-3-hydroxyacyl-CoA dehydratase: Hacd1 (100744206), Hacd2 (100744962).
- NADPH + H+ + (2E)-Octadecenoyl-CoA => Stearoyl-CoA. (2E)-Octadecenoyl-CoA + NADPH + H+ <=> Stearoyl-CoA + NADP+ (R07761, EC 1.3.1.93). Catalysed by very-long-chain enoyl-CoA reductase: Sc2 (100747299).
- Stearoyl-CoA => Oleoyl-CoA. Stearoyl-CoA + 2 Ferrocytochrome b5 + Oxygen + 2 H+ <=> Oleoyl-CoA + 2 Ferricytochrome b5 + 2 H2O (R02222, EC 1.14.19.1). Catalysed by stearoyl-CoA desaturase (Delta-9 desaturase): 100746868, 100746987, 100747108, 100749772, 105682075.
- Palmitoyl-CoA => Palmitoleoyl-CoA. Palmitoyl-CoA + 2 Ferrocytochrome b5 + Oxygen + 2 H+ <=> Palmitoleoyl-CoA + 2 Ferricytochrome b5 + 2 H2O (R12173, EC 1.14.19.1). Catalysed by stearoyl-CoA desaturase (Delta-9 desaturase): 100746868, 100746987, 100747108, 100749772, 105682075.

## Other genes on the map
- 100742966: elongation of very long chain fatty acids protein 4-like [K10249; EC 2.3.1.199]
- 100742554: elongation of very long chain fatty acids protein AAEL008004-like [K10250; EC 2.3.1.199]
- 100743508: elongation of very long chain fatty acids protein AAEL008004 [K10250; EC 2.3.1.199]
- 100744329: elongation of very long chain fatty acids protein AAEL008004 isoform X1 [K10250; EC 2.3.1.199]
- 100746186: elongation of very long chain fatty acids protein AAEL008004 isoform X2 [K10250; EC 2.3.1.199]
- 100749526: elongation of very long chain fatty acids protein 1 [K10250; EC 2.3.1.199]
- sit (100749961): elongation of very long chain fatty acids protein AAEL008004-like [K10250; EC 2.3.1.199]

## Modules complete in this genome
- Fatty acid elongation in endoplasmic reticulum (M00415)
- beta-Oxidation, peroxisome, VLCFA (M00861)
